Pyridoxal 5'-phosphate salvage in Reinekea thalattae

Class: Cofactor metabolism. Proteins placed by automatic annotation (unreviewed entries).

Sub-pathway: pyridoxal 5'-phosphate from pyridoxine 5'-phosphate
Step 1 of 1: pyridoxal 5'-phosphate synthase (EC 1.4.3.5). Genes: pdxH (FME95_09195, A0A5C8ZB75)
  pyridoxine 5'-phosphate + O2 = pyridoxal 5'-phosphate + H2O2 [RHEA:15149]
  pyridoxamine 5'-phosphate + O2 + H2O = pyridoxal 5'-phosphate + H2O2 + NH4(+) [RHEA:15817]
